AGORA2 Kocuria palustris CD07 3: NAD metabolism
Organism: Kocuria palustris CD07 3
10 reactions and 8 genes.
Reactions are grouped by the subsystem they have in other AGORA2 strains.

1. NAD Kinase (NADK), EC 2.7.1.23
   ATP + NAD+ → ADP + H+ + NADP+  (cytoplasm)
   Genes: Kocuria_palustris_CD07_3__.RAST.CDS.183
   Rhea 18632; KEGG R00104; MetaNetX MNXR101882

2. NAD kinase (dTTP) (NADK2), EC 2.7.1.23
   dTTP + NAD+ → dTDP + H+ + NADP+  (cytoplasm)
   Genes: Kocuria_palustris_CD07_3__.RAST.CDS.183
   MetaNetX MNXR94325

3. Purine-Nucleoside Phosphorylase (PNP), EC 2.4.2.-, 2.4.2.1
   phosphate + N-Ribosylnicotinamide ⇌ H+ + Nicotinamide + alpha-D-Ribose 1-phosphate  (cytoplasm)
   Genes: Kocuria_palustris_CD07_3__.RAST.CDS.1545
   KEGG R02294; MetaNetX MNXR103048

4. nicotinamidase (NNAM), EC 3.5.1.19
   H2O + Nicotinamide → Nicotinate + Ammonium  (cytoplasm)
   Genes: Kocuria_palustris_CD07_3__.RAST.CDS.797
   MetaNetX MNXR83458

5. NAPRTase (NAPRT), EC 2.4.2.11
   H+ + Nicotinate + 5-Phospho-alpha-D-ribose 1-diphosphate → Nicotinate D-ribonucleotide + Diphosphate  (cytoplasm)
   Genes: Kocuria_palustris_CD07_3__.RAST.CDS.796
   MetaNetX MNXR101910

6. Nicotinate-Nucleotide Adenylyltransferase (NNATr), EC 2.7.7.1, 2.7.7.18
   ATP + H+ + Nicotinate D-ribonucleotide → Deamino-NAD+ + Diphosphate  (cytoplasm)
   Genes: Kocuria_palustris_CD07_3__.RAST.CDS.483
   Rhea 22863; KEGG R03005; MetaNetX MNXR101978

7. NAD synthase (nh3) (NADS1), EC 6.3.1.5, 6.3.5.1
   ATP + Deamino-NAD+ + Ammonium → AMP + H+ + NAD+ + Diphosphate  (cytoplasm)
   Genes: Kocuria_palustris_CD07_3__.RAST.CDS.1993
   Rhea 21191; KEGG R00189; MetaNetX MNXR101897

8. Nicotinate-nucleotide dimethylbenzimidazole phosphoribosyltransferase (NNDMBRT), EC 2.4.2.21
   5,6-Dimethylbenzimidazole + Nicotinate D-ribonucleotide → N1-(5-Phospho-alpha-D-ribosyl)-5,6-dimethylbenzimidazole + H+ + Nicotinate  (cytoplasm)
   MetaNetX MNXR3837

9. nucleotide phosphatase (NP1_r), EC 2.4.2.1
   H+ + Nicotinate + alpha-D-Ribose 1-phosphate ⇌ Nicotinate D-ribonucleoside + phosphate  (cytoplasm)
   Genes: Kocuria_palustris_CD07_3__.RAST.CDS.1545
   MetaNetX MNXR3856

10. Nicotinate D-Ribonucleotide Phosphohydrolase (NT5C), EC 3.1.3.-, 3.1.3.5
   H2O + Nicotinate D-ribonucleotide → Nicotinate D-ribonucleoside + phosphate  (cytoplasm)
   Genes: Kocuria_palustris_CD07_3__.RAST.CDS.55 or Kocuria_palustris_CD07_3__.RAST.CDS.56
   Rhea 30938; KEGG R03346; MetaNetX MNXR102027